MapMan bin: Vesicle trafficking > post-Golgi trafficking > vesicle tethering > RAB-GTPase activities > F-class RAB GTPase
Species: Solanum tuberosum
Database: MapMan bin assignment (PLAZA 5.0)
Identifier: 22.3.4.1.6
Parent bin: Vesicle trafficking > post-Golgi trafficking > vesicle tethering > RAB-GTPase activities

Genes assigned to this bin (3):
- LOC102600546 (ras-related protein RABF1)
- LOC102601055 (ras-related protein RHN1)
- PGSC0003DMG400019719
